A KEGG organism pathway
Organism: Shewanella khirikhana (Prokaryotes > Bacteria > other Gammaproteobacteria > Shewanella)
Genes are placed on KEGG's reference pathway by orthology. The organism may not use every step.

[Reaction sequence 1]
Step 1: D-Erythrose 4-phosphate <=> 4-Phospho-D-erythronate. D-Erythrose 4-phosphate + NAD+ + H2O <=> 4-Phospho-D-erythronate + NADH + H+ (R01825, EC 1.2.1.72). Catalysed by D-erythrose 4-phosphate dehydrogenase: epd (STH12_02634).
Step 2: 4-Phospho-D-erythronate <=> 2-Oxo-3-hydroxy-4-phosphobutanoate. 4-Phospho-D-erythronate + NAD+ <=> 2-Oxo-3-hydroxy-4-phosphobutanoate + NADH + H+ (R04210, EC 1.1.1.290). Catalysed by erythronate-4-phosphate dehydrogenase: pdxB (STH12_01889).
Step 3: 2-Oxo-3-hydroxy-4-phosphobutanoate <=> O-Phospho-4-hydroxy-L-threonine. O-Phospho-4-hydroxy-L-threonine + 2-Oxoglutarate <=> 2-Oxo-3-hydroxy-4-phosphobutanoate + L-Glutamate (R05085, EC 2.6.1.52). Catalysed by phosphoserine aminotransferase: serC (STH12_01409).
Step 4: O-Phospho-4-hydroxy-L-threonine => 2-Amino-3-oxo-4-phosphonooxybutyrate. O-Phospho-4-hydroxy-L-threonine + NAD+ <=> 2-Amino-3-oxo-4-phosphonooxybutyrate + NADH + H+ (R05681, EC 1.1.1.262). Catalysed by 4-hydroxythreonine-4-phosphate dehydrogenase: pdxA (STH12_02696).
Step 5: 2-Amino-3-oxo-4-phosphonooxybutyrate => 3-Amino-2-oxopropyl phosphate. 2-Amino-3-oxo-4-phosphonooxybutyrate <=> 3-Amino-2-oxopropyl phosphate + CO2 (R07406, EC 1.1.1.262). Catalysed by 4-hydroxythreonine-4-phosphate dehydrogenase: pdxA.
Step 6: 3-Amino-2-oxopropyl phosphate => Pyridoxine phosphate. 3-Amino-2-oxopropyl phosphate + 1-Deoxy-D-xylulose 5-phosphate <=> Pyridoxine phosphate + Orthophosphate + 2 H2O (R05838, EC 2.6.99.2). Catalysed by pyridoxine 5-phosphate synthase: pdxJ (STH12_00413).
Step 7: Pyridoxine phosphate => Pyridoxal phosphate. Pyridoxine phosphate + Oxygen <=> Hydrogen peroxide + Pyridoxal phosphate (R00278, EC 1.4.3.5). Catalysed by pyridoxamine 5'-phosphate oxidase: pdxH (STH12_01650).

[Further reactions]
* O-Phospho-4-hydroxy-L-threonine => 4-Hydroxy-L-threonine. O-Phospho-4-hydroxy-L-threonine + H2O <=> 4-Hydroxy-L-threonine + Orthophosphate (R05086, EC 4.2.3.1). Catalysed by threonine synthase: thrC (STH12_00435).
* Pyridoxine <=> Pyridoxal. Pyridoxine + Oxygen <=> Pyridoxal + Hydrogen peroxide (R01711, EC 1.4.3.5). Catalysed by pyridoxamine 5'-phosphate oxidase: pdxH.
* Pyridoxamine phosphate => Pyridoxal phosphate. Pyridoxamine phosphate + H2O + Oxygen <=> Pyridoxal phosphate + Ammonia + Hydrogen peroxide (R00277, EC 1.4.3.5). Catalysed by pyridoxamine 5'-phosphate oxidase: pdxH.
* Pyridoxamine <=> Pyridoxal. Pyridoxamine + H2O + Oxygen <=> Pyridoxal + Ammonia + Hydrogen peroxide (R01710, EC 1.4.3.5). Catalysed by pyridoxamine 5'-phosphate oxidase: pdxH.

The pathway described above: Vitamin B6 metabolism - Shewanella khirikhana
KEGG pathway skh00750
Class: Metabolism > Metabolism of cofactors and vitamins

[Modules complete in this genome]
* Pyridoxal phosphate biosynthesis, erythrose-4P => pyridoxal-P (M00124)
